Ether lipid biosynthesis in Bicyclus anynana

Class: Glycerolipid metabolism. Proteins placed by automatic annotation (unreviewed entries).

Member: alkylglycerone-phosphate synthase (EC 2.5.1.26). Genes: LOC112046507 (A0A6J1N7D9)
  a long chain fatty alcohol + a 1-acylglycerone 3-phosphate = a 1-O-alkylglycerone 3-phosphate + a long-chain fatty acid + H(+) [RHEA:36171]
